Pathway: Oxidative phosphorylation - Corynebacterium cystitidis
KEGG pathway ccys00190
Organism: Corynebacterium cystitidis (Prokaryotes > Bacteria > Actinomycetota > Corynebacterium)
Derived from the reference map by orthology, which does not show that the pathway is active here.
Class: Metabolism > Energy metabolism

## Reactions
Succinate + Quinone => Fumarate + Hydroquinone. Quinone + Succinate <=> Hydroquinone + Fumarate (R02164, EC 1.3.5.1). Catalysed by succinate dehydrogenase flavoprotein subunit: sdhA (SAMEA4530656_2242); succinate dehydrogenase iron-sulfur subunit: frdB (SAMEA4530656_2241); succinate dehydrogenase cytochrome b subunit: sdhC (SAMEA4530656_2243).
Ubiquinone + NADH + H+ => Ubiquinol + NAD+. Ubiquinone + NADH + H+ + 4 H+ <=> Ubiquinol + NAD+ + 4 H+ (R11945, EC 7.1.1.2). Catalysed by NADH-quinone oxidoreductase subunit A: SAMEA4530656_0292.

## Other genes on the map
cydA (SAMEA4530656_0269): Cytochrome d ubiquinol oxidase subunit 1 [K00425; EC 7.1.1.7]
cydB (SAMEA4530656_0268): cytochrome d ubiquinol oxidase subunit 2 [K00426; EC 7.1.1.7]
ppa (SAMEA4530656_0164): Inorganic pyrophosphatase [K01507; EC 3.6.1.1]
atpB (SAMEA4530656_1354): F-type H+-transporting ATPase subunit a [K02108]
atpF (SAMEA4530656_1352): F-type H+-transporting ATPase subunit b [K02109]
atpE (SAMEA4530656_1353): F-type H+-transporting ATPase subunit c [K02110]
atpA (SAMEA4530656_1350): F0F1 ATP synthase subunit alpha [K02111; EC 7.1.2.2, 7.2.2.1]
atpD (SAMEA4530656_1348): ATP synthase F0F1 subunit beta [K02112; EC 7.1.2.2, 7.2.2.1]
atpH (SAMEA4530656_1351): F-type H+-transporting ATPase subunit delta [K02113]
atpC (SAMEA4530656_1347): F-type H+-transporting ATPase subunit epsilon [K02114]
atpG (SAMEA4530656_1349): F-type H+-transporting ATPase subunit gamma [K02115]
ctaB (SAMEA4530656_1047): protoheme IX farnesyltransferase [K02257; EC 2.5.1.141]
SAMEA4530656_1049: cytochrome aa3 controlling protein [K02259; EC 1.17.99.9]
ctaD (SAMEA4530656_0315): Cytochrome C oxidase polypeptide I [K02274; EC 7.1.1.9]
ctaC (SAMEA4530656_0700): cytochrome c oxidase subunit II [K02275; EC 7.1.1.9]
ctaE (SAMEA4530656_0702): cytochrome c oxidase subunit III [K02276; EC 7.1.1.9]
Ndh (SAMEA4530656_1117): NADH dehydrogenase, FAD-containing subunit [K03885; EC 1.6.5.9]
qcrC (SAMEA4530656_0703): cytochrome c oxidase subunit I [K03889; EC 7.1.1.8]
aioB (SAMEA4530656_0704): ubiquinol-cytochrome C reductase iron-sulfur subunit [K03890; EC 7.1.1.8]
qcrB (SAMEA4530656_0705): ubiquinol-cytochrome c reductase cytochrome b subunit [K03891; EC 7.1.1.8]
SAMEA4530656_0149: polyphosphate kinase [K22468; EC 2.7.4.34]
SAMEA4530656_1578: RNA polymerase sigma factor [K22468; EC 2.7.4.34]
ctaF (SAMEA4530656_0701): cytochrome C oxidase subunit [K27109; EC 7.1.1.9]

## Modules complete in this genome
Cytochrome bc1 complex respiratory unit (M00151)
Cytochrome c oxidase, prokaryotes (M00155)
F-type ATPase, prokaryotes and chloroplasts (M00157)
